AGORA2 Candidatus Nitrososphaera gargensis Ga9 2: Galactose metabolism
Organism: Candidatus Nitrososphaera gargensis Ga9 2
3 reactions and 6 genes.

- D-galactopyranose 1-phosphate + H+ + UTP ⇌ Diphosphate + UDP-D-galactose(2-) in the cytosol. Galactose-1-Phosphate Uridylyltransferase (EC 2.7.7.10, 2.7.7.64), encoded by g.238840.CDS.1354. Rhea 14212; KEGG R00502; MetaNetX MNXR100014.
- UDPglucose ⇌ UDP-D-galactose(2-) in the cytosol. UDPglucose 4-Epimerase (EC 5.1.3.2), encoded by g.238840.CDS.299 or g.238840.CDS.863 or g.238840.CDS.712 or g.238840.CDS.769 or g.238840.CDS.2788. KEGG R00291; MetaNetX MNXR105057.
- D-Glucose 1-phosphate + H+ + UTP → Diphosphate + UDPglucose in the cytosol. UTP-glucose-1-phosphate uridylyltransferase (irreversible) (EC 2.7.7.64, 2.7.7.9), no gene assigned. Rhea 19892; KEGG R00289; MetaNetX MNXR100022.

Genes: g.238840.CDS.1354, g.238840.CDS.299, g.238840.CDS.863, g.238840.CDS.712, g.238840.CDS.769, g.238840.CDS.2788